A KEGG organism pathway
Organism: Arthrobacter sp. PAMC25564 (Prokaryotes > Bacteria > Actinomycetota > Arthrobacter)
The steps and any description are KEGG's general ones. This genome's genes are matched to them by orthology.

Reaction sequence 1:
(1) Acetyl-CoA + Oxaloacetate <=> Citrate. Citrate + CoA <=> Acetyl-CoA + H2O + Oxaloacetate (R00351, EC 2.3.3.1, 2.3.3.5). Catalysed by citrate synthase: E5206_07805; 2-methylcitrate synthase: E5206_15810.
(2) Citrate <=> Isocitrate. Citrate <=> cis-Aconitate + H2O (R01325, EC 4.2.1.3). Catalysed by aconitate hydratase A / 2-methylisocitrate dehydratase: E5206_14320, E5206_15240. Then: Isocitrate <=> cis-Aconitate + H2O (R01900, EC 4.2.1.3). Catalysed by aconitate hydratase A / 2-methylisocitrate dehydratase: E5206_14320, E5206_15240. Alternatively: Citrate <=> Isocitrate (R01324, EC 4.2.1.3). Catalysed by aconitate hydratase A / 2-methylisocitrate dehydratase: E5206_14320, E5206_15240.
(3) Isocitrate => 2-Oxoglutarate. Isocitrate + NADP+ <=> Oxalosuccinate + NADPH + H+ (R01899, EC 1.1.1.42). Catalysed by isocitrate dehydrogenase: E5206_17780. Then: Oxalosuccinate <=> 2-Oxoglutarate + CO2 (R00268, EC 1.1.1.42). Catalysed by isocitrate dehydrogenase: E5206_17780. Alternatively: Isocitrate + NADP+ <=> 2-Oxoglutarate + CO2 + NADPH + H+ (R00267, EC 1.1.1.42). Catalysed by isocitrate dehydrogenase: E5206_17780.
(4) 2-Oxoglutarate + Enzyme N6-(lipoyl)lysine => [Dihydrolipoyllysine-residue succinyltransferase] S-succinyldihydrolipoyllysine. 2-Oxoglutarate + Thiamin diphosphate <=> 3-Carboxy-1-hydroxypropyl-ThPP + CO2 (R00621, EC 1.2.4.2). Catalysed by multifunctional 2-oxoglutarate metabolism enzyme: E5206_08665. Then: 3-Carboxy-1-hydroxypropyl-ThPP + Enzyme N6-(lipoyl)lysine <=> [Dihydrolipoyllysine-residue succinyltransferase] S-succinyldihydrolipoyllysine + Thiamin diphosphate (R03316, EC 1.2.4.2). Catalysed by multifunctional 2-oxoglutarate metabolism enzyme: E5206_08665. Alternatively: 2-Oxoglutarate + Enzyme N6-(lipoyl)lysine <=> [Dihydrolipoyllysine-residue succinyltransferase] S-succinyldihydrolipoyllysine + CO2 (R01700, EC 1.2.4.2). Catalysed by multifunctional 2-oxoglutarate metabolism enzyme: E5206_08665.
(5) [Dihydrolipoyllysine-residue succinyltransferase] S-succinyldihydrolipoyllysine <=> Succinyl-CoA + Enzyme N6-(dihydrolipoyl)lysine. Succinyl-CoA + Enzyme N6-(dihydrolipoyl)lysine <=> CoA + [Dihydrolipoyllysine-residue succinyltransferase] S-succinyldihydrolipoyllysine (R02570, EC 2.3.1.61). Catalysed by multifunctional 2-oxoglutarate metabolism enzyme: E5206_08665.
(6) Enzyme N6-(dihydrolipoyl)lysine <=> Enzyme N6-(lipoyl)lysine. Enzyme N6-(dihydrolipoyl)lysine + NAD+ <=> Enzyme N6-(lipoyl)lysine + NADH + H+ (R07618, EC 1.8.1.4). Catalysed by dihydrolipoyl dehydrogenase: lpdA (E5206_15390).
(7) Succinyl-CoA <=> Succinate. ATP + Succinate + CoA <=> ADP + Orthophosphate + Succinyl-CoA (R00405, EC 6.2.1.5). Catalysed by succinyl-CoA synthetase alpha subunit: sucD (E5206_18670); succinyl-CoA synthetase beta subunit: sucC (E5206_18675).
(8) Succinate <=> Fumarate. Quinone + Succinate <=> Hydroquinone + Fumarate (R02164, EC 1.3.5.1). Catalysed by succinate dehydrogenase flavoprotein subunit: E5206_17650; succinate dehydrogenase iron-sulfur subunit: E5206_14325, E5206_17655; succinate dehydrogenase cytochrome b subunit: sdhC (E5206_14330), sdhC (E5206_17640); succinate dehydrogenase membrane anchor subunit: E5206_17645.
(9) Fumarate <=> (S)-Malate. (S)-Malate <=> Fumarate + H2O (R01082, EC 4.2.1.2). Catalysed by fumarate hydratase, class II: E5206_17400.
(10) (S)-Malate => Oxaloacetate. (S)-Malate + Quinone <=> Oxaloacetate + Hydroquinone (R00361, EC 1.1.5.4). Catalysed by malate dehydrogenase (quinone): E5206_09190.

Reaction sequence 2:
(1) Pyruvate + Thiamin diphosphate => 2-(alpha-Hydroxyethyl)thiamine diphosphate. Pyruvate + Thiamin diphosphate <=> 2-(alpha-Hydroxyethyl)thiamine diphosphate + CO2 (R00014, EC 1.2.4.1). Catalysed by pyruvate dehydrogenase E1 component subunit alpha: pdhA (E5206_01020), pdhA (E5206_17005); pyruvate dehydrogenase E1 component subunit beta: E5206_01025, E5206_17000; pyruvate dehydrogenase E1 component: aceE (E5206_10240).
(2) 2-(alpha-Hydroxyethyl)thiamine diphosphate + Enzyme N6-(lipoyl)lysine <=> [Dihydrolipoyllysine-residue acetyltransferase] S-acetyldihydrolipoyllysine + Thiamin diphosphate (R03270, EC 1.2.4.1). Catalysed by pyruvate dehydrogenase E1 component subunit alpha: pdhA; pyruvate dehydrogenase E1 component subunit beta: E5206_01025, E5206_17000; pyruvate dehydrogenase E1 component: aceE.
(3) [Dihydrolipoyllysine-residue acetyltransferase] S-acetyldihydrolipoyllysine <=> Acetyl-CoA + Enzyme N6-(dihydrolipoyl)lysine. Acetyl-CoA + Enzyme N6-(dihydrolipoyl)lysine <=> CoA + [Dihydrolipoyllysine-residue acetyltransferase] S-acetyldihydrolipoyllysine (R02569, EC 2.3.1.12). Catalysed by pyruvate dehydrogenase E2 component (dihydrolipoyllysine-residue acetyltransferase): E5206_01030, sucB (E5206_15395), E5206_16995.
* Alternative to steps 1-3: Pyruvate => Acetyl-CoA. Pyruvate + CoA + NAD+ <=> Acetyl-CoA + CO2 + NADH + H+ (R00209, EC 1.2.1.104). Catalysed by pyruvate dehydrogenase E1 component subunit alpha: pdhA; pyruvate dehydrogenase E1 component subunit beta: E5206_01025, E5206_17000; pyruvate dehydrogenase E1 component: aceE; dihydrolipoyl dehydrogenase: lpdA; pyruvate dehydrogenase E2 component (dihydrolipoyllysine-residue acetyltransferase): E5206_01030, sucB, E5206_16995.
(4) Enzyme N6-(dihydrolipoyl)lysine <=> Enzyme N6-(lipoyl)lysine. Reaction R07618 (lpdA), as in step 6 of reaction sequence 1.

Further reactions:
* Oxaloacetate => Phosphoenolpyruvate. GTP + Oxaloacetate <=> GDP + Phosphoenolpyruvate + CO2 (R00431, EC 4.1.1.32). Catalysed by phosphoenolpyruvate carboxykinase (GTP): E5206_00290.
* Oxaloacetate => Phosphoenolpyruvate. ITP + Oxaloacetate <=> IDP + Phosphoenolpyruvate + CO2 (R00726, EC 4.1.1.32). Catalysed by phosphoenolpyruvate carboxykinase (GTP): E5206_00290.
* Pyruvate => Oxaloacetate. ATP + Pyruvate + HCO3- <=> ADP + Orthophosphate + Oxaloacetate (R00344, EC 6.4.1.1). Catalysed by pyruvate carboxylase: E5206_15695.

The pathway described above: Citrate cycle (TCA cycle) - Arthrobacter sp. PAMC25564
KEGG pathway artp00020
Class: Metabolism > Carbohydrate metabolism

Modules complete in this genome:
* Citrate cycle, first carbon oxidation, oxaloacetate => 2-oxoglutarate (M00010)
* Citrate cycle, second carbon oxidation, 2-oxoglutarate => oxaloacetate (M00011)
* Gluconeogenesis, oxaloacetate => fructose-6P (M00003)
* Citrate cycle (TCA cycle, Krebs cycle) (M00009)
* Pyruvate oxidation, pyruvate => acetyl-CoA (M00307)
* Methylcitrate cycle (M00982)
